1,4-dihydroxy-2-naphthoate biosynthesis in Salegentibacter flavus

Class: Quinol/quinone metabolism. Proteins placed by automatic annotation (unreviewed entries).

Sub-pathway: 1,4-dihydroxy-2-naphthoate from chorismate
Step 2 of 7: 2-succinyl-5-enolpyruvyl-6-hydroxy-3-cyclohexene-1-carboxylic-acid synthase (EC 2.2.1.9). Genes: menD (SAMN05660413_01749, A0A1I5A8Z2)
  isochorismate + 2-oxoglutarate + H(+) = 5-enolpyruvoyl-6-hydroxy-2-succinyl-cyclohex-3-ene-1-carboxylate + CO2 [RHEA:25593]
Step 6 of 7: 1,4-dihydroxy-2-naphthoyl-CoA synthase (EC 4.1.3.36). Genes: menB (SAMN05660413_01745, A0A1I5A8G0)
  2-succinylbenzoyl-CoA + H(+) = 1,4-dihydroxy-2-naphthoyl-CoA + H2O [RHEA:26562]
